Chromatin organisation > nucleosome remodeling > other chromatin remodeling activities > SSO1653-like group
Salvia bowleyana, MapMan bin assignment (PLAZA 5.0)

Identifier: 12.4.8.2
Parent bin: Chromatin organisation > nucleosome remodeling > other chromatin remodeling activities
Child terms with annotated genes: Chromatin organisation > nucleosome remodeling > other chromatin remodeling activities > SSO1653-like group > chromatin remodeling factor (SHPRH) (1); Chromatin organisation > nucleosome remodeling > other chromatin remodeling activities > SSO1653-like group > chromatin remodeling factor (Mot1) (1); Chromatin organisation > nucleosome remodeling > other chromatin remodeling activities > SSO1653-like group > chromatin remodeling factor (ERCC6) (3)

Chromatin organisation > nucleosome remodeling > other chromatin remodeling activities > SSO1653-like group > chromatin remodeling factor (SHPRH) (1):
- SalBow5G5421

Chromatin organisation > nucleosome remodeling > other chromatin remodeling activities > SSO1653-like group > chromatin remodeling factor (Mot1) (1):
SalBow4G3014

Chromatin organisation > nucleosome remodeling > other chromatin remodeling activities > SSO1653-like group > chromatin remodeling factor (ERCC6) (3):
SalBow1G4063, SalBow5G2719, SalBow6G2605
